S-adenosyl-L-methionine biosynthesis in Paenibacillus lutrae

Class: Amino-acid biosynthesis. Proteins placed by automatic annotation (unreviewed entries).

Sub-pathway: S-adenosyl-L-methionine from L-methionine
Step 1 of 1: methionine adenosyltransferase (EC 2.5.1.6). Genes: metK (EDM21_18750, A0A7X3FKS0)
  L-methionine + ATP + H2O = S-adenosyl-L-methionine + phosphate + diphosphate [RHEA:21080]
